# DNA damage response > DNA damage sensing and signalling > DNA damage checkpoint activation > 9-1-1 DNA damage sensor complex > component RAD1-LIKE

Organism: Olea europaea
Source: MapMan bin assignment (PLAZA 5.0)

Genes assigned to this bin (1):
- Oeu005300.2

Identifier: 14.1.3.2.2
Parent bin: DNA damage response > DNA damage sensing and signalling > DNA damage checkpoint activation > 9-1-1 DNA damage sensor complex
